Pathway: ECM-receptor interaction - Macaca fascicularis (crab-eating macaque)
KEGG pathway mcf04512
Organism: Macaca fascicularis (crab-eating macaque) (Eukaryotes > Animals > Mammals > Primates)
Derived from the reference map by orthology, which does not show that the pathway is active here.
Class: Environmental Information Processing > Signaling molecules and interaction

The extracellular matrix (ECM) consists of a complex mixture of structural and functional macromolecules and serves an important role in tissue and organ morphogenesis and in the maintenance of cell and tissue structure and function. Specific interactions between cells and the ECM are mediated by transmembrane molecules, mainly integrins and perhaps also proteoglycans, CD36, or other cell-surface-associated components. These interactions lead to a direct or indirect control of cellular activities such as adhesion, migration, differentiation, proliferation, and apoptosis. In addition, integrins function as mechanoreceptors and provide a force-transmitting physical link between the ECM and the cytoskeleton. Integrins are a family of glycosylated, heterodimeric transmembrane adhesion receptors that consist of noncovalently bound alpha- and beta-subunits.

Interactions and regulation (reference wiring, genes placed by orthology):
* COL1A1 group (COL1A1, COL1A2, COL2A1, COL4A4, COL4A3, COL4A1, COL4A6, COL4A5, COL4A2, COL6A3, COL6A2, COL6A1, COL6A5, COL6A6, COL9A1, COL9A2, COL9A3, 102137568 [COL6A]) activates the complex of ITGB1 + ITGA1.
* LAMC1 group (LAMC1, LAMB1, LAMA2, LAMA1, LAMA3, LAMA5, LAMA4, LAMB2, LAMB3, LAMB4, LAMC2, LAMC3) activates the complex of ITGB1 + ITGA1.
* COL1A1 group activates the complex of ITGA2 + ITGB1.
* LAMC1 group activates the complex of ITGA2 + ITGB1.
* FN1 activates the complex of ITGA8 + ITGB1.
* VTN activates the complex of ITGA8 + ITGB1.
* TNN group (TNN, TNXB, TNR, TNC) activates the complex of ITGA8 + ITGB1.
* The complex of NPNT + FREM2 + FRAS1 activates the complex of ITGA8 + ITGB1.
* VTN activates the complex of ITGAV + ITGB3.
* FN1 activates the complex of ITGAV + ITGB3.
* VWF activates the complex of ITGAV + ITGB3.
* SPP1 activates the complex of ITGAV + ITGB3.
* IBSP activates the complex of ITGAV + ITGB3.
* DMP1 activates the complex of ITGAV + ITGB3.
* MEPE activates the complex of ITGAV + ITGB3.
* COL1A1 group activates CD44.
* CD44 is linked to Hyaluronic acid via Hyaluronic acid.
* FN1 activates CD44.
* LAMC1 group activates CD44.
* COL1A1 group activates SDC1/SDC4.
* FN1 activates SDC1/SDC4.
* CHAD activates the complex of ITGA2 + ITGB1.
* LAMC1 group activates the complex of ITGA3 + ITGB1.
* RELN activates the complex of ITGA3 + ITGB1.
* THBS1 group (THBS1, COMP, THBS3, THBS2, THBS4) activates the complex of ITGA3 + ITGB1.
* COL1A1 group activates the complex of ITGA3 + ITGB1.
* TNN group activates the complex of ITGA9 + ITGB1.
* SPP1 activates the complex of ITGA9 + ITGB1.
* COL1A1 group activates the complex of ITGA9 + ITGB1.
* LAMC1 group activates the complex of ITGA9 + ITGB1.
* TNN group activates the complex of ITGAV + ITGB3.
* THBS1 group activates the complex of ITGAV + ITGB3.
* VTN activates the complex of ITGA2B + ITGB3.
* FN1 activates the complex of ITGA2B + ITGB3.
* VWF activates the complex of ITGA2B + ITGB3.
* THBS1 group activates the complex of ITGA2B + ITGB3.
* THBS1 group activates SDC1/SDC4.
* TNN group activates SDC1/SDC4.
* LAMC1 group activates SV2A/SV2B/SV2C.
* FN1 activates the complex of ITGA3 + ITGB1.
* FN1 activates the complex of ITGA4 + ITGB1.
* SPP1 activates the complex of ITGA4 + ITGB1.
* COL1A1 group activates the complex of ITGA10 + ITGB1.
* COL1A1 group activates the complex of ITGA11 + ITGB1.
* FN1 activates the complex of ITGAV + ITGB1.
* VTN activates the complex of ITGAV + ITGB5.
* IBSP activates the complex of ITGAV + ITGB5.
* SPP1 activates the complex of ITGAV + ITGB5.
* FN1 activates the complex of ITGB6 + ITGAV.
* THBS1 group activates CD36.
* VWF activates the complex of GP9 + GP1BB + GP1BA + GP5.
* COL1A1 group activates GP6.
* FN1 activates the complex of ITGA5 + ITGB1.
* LAMC1 group activates the complex of ITGA6 + ITGB1.
* SPP1 activates the complex of ITGAV + ITGB1.
* VTN activates the complex of ITGAV + ITGB1.
* DSPP activates the complex of ITGAV + ITGB1.
* TNN group activates the complex of ITGB6 + ITGAV.
* COL1A1 group activates the complex of ITGB8 + ITGAV.
* FN1 activates the complex of ITGB8 + ITGAV.
* LAMC1 group activates the complex of ITGB8 + ITGAV.
* DSPP activates the complex of ITGB6 + ITGAV.
* LAMC1 group activates DAG1.
* AGRN activates DAG1.
* HSPG2 activates DAG1.
* THBS1 group activates CD47.
* LAMC1 group activates the complex of ITGA7 + ITGB1.
* FN1 activates the complex of ITGA4 + ITGB7.
* VTN activates the complex of ITGB8 + ITGAV.
* LAMC1 group activates the complex of ITGB4 + ITGA6.
* HMMR is linked to Hyaluronic acid via Hyaluronic acid.

Genes:
* SDC4 (101866418): syndecan-4 [K16338]
* COMP (101867220): cartilage oligomeric matrix protein [K04659]
* CD44 (101867504): CD44 antigen isoform X2 [K06256]
* ITGA6 (101925271): integrin alpha-6 isoform X3 [K06485]
* SV2A (101926014): synaptic vesicle glycoprotein 2A [K06258]
* CD36 (101926577): platelet glycoprotein 4 [K06259]
* ITGA5 (102114969): integrin alpha-5 [K06484]
* ITGA8 (102115695): integrin alpha-8 isoform X1 [K06584]
* FREM2 (102115700): FRAS1-related extracellular matrix protein 2 isoform X1 [K23380]
* LAMC1 (102116045): laminin subunit gamma-1 isoform X1 [K05635]
* LAMB3 (102116149): laminin subunit beta-3 isoform X1 [K06244]
* ITGAV (102116249): integrin alpha-V isoform X1 [K06487]
* LAMC2 (102116676): laminin subunit gamma-2 [K06246]
* ITGB8 (102116742): integrin beta-8 isoform X1 [K06591]
* AGRN (102117424): agrin isoform X1 [K06254]
* ITGB3 (102117791): integrin beta-3 isoform X1 [K06493]
* COL4A4 (102118598): collagen alpha-4(IV) chain isoform X7 [K06237]
* GP6 (102118698): platelet glycoprotein VI [K06264]
* FN1 (102119232): fibronectin isoform X1 [K05717]
* ITGA2B (102119413): integrin alpha-IIb isoform X4 [K06476]
* THBS3 (102120028): thrombospondin-3 isoform X6 [K04659]
* COL6A3 (102120608): collagen alpha-3(VI) chain isoform X3 [K06238]
* COL9A1 (102120728): collagen alpha-1(IX) chain isoform X4 [K08131]
* FRAS1 (102120750): extracellular matrix organizing protein FRAS1 isoform X3 [K23379]
* LAMA3 (102120952): laminin subunit alpha-3 isoform X2 [K06240]
* COL4A3 (102122146): collagen alpha-3(IV) chain isoform X1 [K06237]
* ITGB6 (102122296): integrin beta-6 isoform X1 [K06589]
* COL4A1 (102122606): collagen alpha-1(IV) chain [K06237]
* ITGA3 (102123329): integrin alpha-3 isoform X1 [K06482]
* COL9A2 (102123592): collagen alpha-2(IX) chain isoform X1 [K08131]
* ITGB5 (102123619): integrin beta-5 [K06588]
* ITGA11 (102124633): integrin alpha-11 [K06587]
* THBS2 (102125342): thrombospondin-2 [K04659]
* COL4A6 (102125366): collagen alpha-6(IV) chain isoform X1 [K06237]
* TNN (102125644): tenascin-N isoform X1 [K06252]
* LAMB1 (102126233): laminin subunit beta-1 isoform X2 [K05636]
* NPNT (102126544): nephronectin isoform X1 [K06824]
* LAMB4 (102126627): laminin subunit beta-4 isoform X1 [K06245]
* SDC1 (102126789): syndecan-1 [K06257]
* COL4A5 (102127262): collagen alpha-5(IV) chain isoform X1 [K06237]
* ITGA4 (102128433): integrin alpha-4 isoform X1 [K06483]
* COL1A1 (102128759): collagen alpha-1(I) chain [K06236]
* LAMA5 (102128796): laminin subunit alpha-5 isoform X1 [K06240]
* THBS4 (102129227): thrombospondin-4 [K04659]
* RELN (102129690): reelin isoform X3 [K06249; EC 3.4.21.-]
* THBS1 (102130245): thrombospondin-1 [K16857]
* COL1A2 (102130586): collagen alpha-2(I) chain [K06236]
* ITGA7 (102130741): integrin alpha-7 isoform X1 [K06583]
* VTN (102130928): vitronectin isoform X1 [K06251]
* COL9A3 (102131093): collagen alpha-3(IX) chain isoform X1 [K08131]
* COL4A2 (102131342): collagen alpha-2(IV) chain [K06237]
* TNXB (102131497): tenascin-X isoform X13 [K06252]
* ITGB4 (102132595): integrin beta-4 isoform X10 [K06525]
* VWF (102132631): von Willebrand factor isoform X1 [K03900]
* LAMA4 (102132640): laminin subunit alpha-4 isoform X1 [K06241]
* ITGA1 (102132675): integrin alpha-1 [K06480]
* TNR (102133064): tenascin-R isoform X1 [K06252]
* ITGA2 (102133302): integrin alpha-2 isoform X1 [K06481]
* DMP1 (102134200): dentin matrix acidic phosphoprotein 1 [K23328]
* SV2B (102134739): synaptic vesicle glycoprotein 2B isoform X1 [K06258]
* COL2A1 (102134921): collagen alpha-1(II) chain isoform X1 [K19719]
* SV2C (102135087): synaptic vesicle glycoprotein 2C isoform X1 [K06258]
* CHAD (102135245): chondroadherin [K06248]
* DSPP (102135320): dentin sialophosphoprotein [K23573]
* LAMB2 (102135628): laminin subunit beta-2 isoform X1 [K06243]
* IBSP (102135688): integrin-binding sialoprotein [K06253]
* GP1BA (102135994): platelet glycoprotein Ib alpha chain [K06261]
* MEPE (102136349): matrix extracellular phosphoglycoprotein isoform X1 [K26442]
* ITGB7 (102137082): integrin beta-7 isoform X3 [K06590]
* GP9 (102137361): platelet glycoprotein IX [K06263]
* 102137568: collagen alpha-4(VI) chain-like [K06238]
* SPP1 (102137879): osteopontin [K06250]
* COL6A2 (102137961): collagen alpha-2(VI) chain isoform X1 [K06238]
* COL6A1 (102138836): collagen alpha-1(VI) chain [K06238]
* COL6A5 (102138933): collagen alpha-5(VI) chain [K06238]
* CD47 (102139846): leukocyte surface antigen CD47 isoform X1 [K06266]
* COL6A6 (102140059): collagen alpha-6(VI) chain isoform X2 [K06238]
* ITGA9 (102140731): integrin alpha-9 isoform X1 [K06585]
* TNC (102141221): tenascin isoform X1 [K06252]
* ITGA10 (102143042): integrin alpha-10 isoform X1 [K06586]
* GP5 (102143729): platelet glycoprotein V [K06260]
* ITGB1 (102144610): integrin beta-1 isoform X3 [K05719]
* LAMA2 (102145776): laminin subunit alpha-2 isoform X1 [K05637]
* HMMR (102145946): hyaluronan mediated motility receptor isoform X1 [K06267]
* HSPG2 (102145976): basement membrane-specific heparan sulfate proteoglycan core protein isoform X1 [K06255]
* LAMA1 (102146003): laminin subunit alpha-1 isoform X2 [K05637]
* DAG1 (102146250): dystroglycan 1 isoform X1 [K06265]
* LAMC3 (102147194): laminin subunit gamma-3 isoform X1 [K06247]
* GP1BB (135965482): platelet glycoprotein Ib beta chain [K06262]

Compounds on the reference map, across all species:
Hyaluronic acid

Related pathways:
* Focal adhesion

References:
* van der Flier A and Sonnenberg A. Function and interactions of integrins. Cell Tissue Res 305:285-98 (2001) doi:10.1007/s004410100417
* Reddy KV and Mangale SS. Integrin receptors: the dynamic modulators of endometrial function. Tissue Cell 35:260-73 (2003) doi:10.1016/S0040-8166(03)00039-9
* Milner R and Campbell IL. The integrin family of cell adhesion molecules has multiple functions within the CNS. J Neurosci Res 69:286-91 (2002) doi:10.1002/jnr.10321
* Cichy J and Pure E. The liberation of CD44. J Cell Biol 161:839-43 (2003) doi:10.1083/jcb.200302098
* Elenius K and Jalkanen M. Function of the syndecans--a family of cell surface proteoglycans. J Cell Sci 107 ( Pt 11):2975-82 (1994) PMID:7698997
* Son YJ et al. The synaptic vesicle protein SV2 is complexed with an alpha5-containing laminin on the nerve terminal surface. J Biol Chem 275:451-60 (2000) doi:10.1074/jbc.275.1.451
* Sid B et al. Thrombospondin 1: a multifunctional protein implicated in the regulation of tumor growth. Crit Rev Oncol Hematol 49:245-58 (2004) doi:10.1016/j.critrevonc.2003.09.009
* Canobbio I et al. Signalling through the platelet glycoprotein Ib-V-IX complex. Cell Signal 16:1329-44 (2004) doi:10.1016/j.cellsig.2004.05.008
* Nieswandt B et al. Glycoprotein VI but not alpha2beta1 integrin is essential for platelet interaction with collagen. EMBO J 20:2120-30 (2001) doi:10.1093/emboj/20.9.2120
* Martin PT. Dystroglycan glycosylation and its role in matrix binding in skeletal muscle. Glycobiology 13:55R-66R (2003) doi:10.1093/glycob/cwg076
* Toole BP. Hyaluronan: from extracellular glue to pericellular cue. Nat Rev Cancer 4:528-39 (2004) doi:10.1038/nrc1391
* Bosman FT and Stamenkovic I. Functional structure and composition of the extracellular matrix. J Pathol 200:423-8 (2003) doi:10.1002/path.1437
* van der Ven AT et al. Novel Insights into the Pathogenesis of Monogenic Congenital Anomalies of the Kidney and Urinary Tract. J Am Soc Nephrol 29:36-50 (2018) doi:10.1681/ASN.2017050561
